# Pbr032962.1 targets

Organism: Pyrus bretschneideri
Source: PlantRegMap
Method: promoter motif matches that lie in conserved elements or pass the FunTFBS conservation filter

Targets with a functional binding site (FunTFBS) (59):
Pbr000037.1, Pbr000348.1, Pbr001360.1, Pbr001724.1, Pbr003296.1, Pbr003714.1, Pbr004255.1, Pbr004891.1, Pbr005996.1, Pbr006167.1, Pbr006486.1, Pbr007035.1, Pbr007130.1, Pbr008319.1, Pbr009069.1, Pbr009089.1, Pbr009892.1, Pbr010371.1, Pbr010809.1, Pbr010864.1, Pbr011055.1, Pbr011336.1, Pbr013681.1, Pbr013887.2, Pbr014411.1,
Pbr014941.1, Pbr014960.1, Pbr015257.1, Pbr015813.1, Pbr015906.1, Pbr016239.1, Pbr017702.1, Pbr018941.1, Pbr019022.1, Pbr019472.1, Pbr019793.1, Pbr020713.1, Pbr020818.1, Pbr021027.1, Pbr021136.1, Pbr021275.1, Pbr022333.1, Pbr025180.1, Pbr025497.1, Pbr026036.1, Pbr026068.1, Pbr026157.1, Pbr026412.1, Pbr028190.1, Pbr030471.1,
Pbr031249.1, Pbr032244.1, Pbr033760.1, Pbr033902.1, Pbr037018.1, Pbr037609.1, Pbr039156.1, Pbr041825.1, Pbr042866.1

Targets with a motif in a conserved element (92):
Pbr000021.1, Pbr000022.1, Pbr000282.1, Pbr001213.1, Pbr001276.1, Pbr001434.1, Pbr001559.1, Pbr001900.1, Pbr002559.1, Pbr003039.1, Pbr003754.1, Pbr004416.3, Pbr005398.2, Pbr005931.1, Pbr007280.1, Pbr008628.1, Pbr008740.1, Pbr009190.1, Pbr009242.1, Pbr009587.1, Pbr009745.1, Pbr010857.1, Pbr011068.1, Pbr011110.2, Pbr011478.1,
Pbr011766.1, Pbr012890.1, Pbr013186.1, Pbr013554.1, Pbr014125.1, Pbr014720.1, Pbr015918.1, Pbr016620.1, Pbr017220.1, Pbr017965.1, Pbr018280.1, Pbr018306.1, Pbr019063.1, Pbr019663.1, Pbr019772.1, Pbr020145.1, Pbr020201.1, Pbr020294.1, Pbr020367.1, Pbr020838.1, Pbr020926.1, Pbr021003.1, Pbr021006.1, Pbr021992.1, Pbr022202.1,
Pbr023316.1, Pbr023794.1, Pbr023937.1, Pbr024998.1, Pbr025141.1, Pbr025296.1, Pbr025305.1, Pbr026455.1, Pbr026580.1, Pbr026719.1, Pbr026903.1, Pbr027036.1, Pbr027070.1, Pbr027110.1, Pbr028398.1, Pbr028626.1, Pbr028976.1, Pbr029207.1, Pbr029539.1, Pbr030133.1, Pbr030273.1, Pbr030479.1, Pbr031410.1, Pbr031454.1, Pbr031635.1,
Pbr031778.1, Pbr032834.1, Pbr033091.1, Pbr034639.1, Pbr035816.1, Pbr036822.2, Pbr037139.1, Pbr037616.1, Pbr037651.1, Pbr038177.1, Pbr040706.1, Pbr040861.1, Pbr041033.1, Pbr041091.1, Pbr041628.1, Pbr042371.1, Pbr042888.1
